Organism: Helicobacter winghamensis. Proteins placed by automatic annotation (unreviewed entries).

Sub-pathway: L-threonine from L-aspartate
Step 1 of 5: aspartate kinase (EC 2.7.2.4). Genes: BCM31_05130 (A0A2N3PJE0)
  L-aspartate + ATP = 4-phospho-L-aspartate + ADP [RHEA:23776]
Step 2 of 5: aspartate-semialdehyde dehydrogenase (EC 1.2.1.11). Genes: asd (BCM31_01740, A0A2N3PKH7)
  L-aspartate 4-semialdehyde + phosphate + NADP(+) = 4-phospho-L-aspartate + NADPH + H(+) [RHEA:24284]
Step 3 of 5: homoserine dehydrogenase (EC 1.1.1.3). Genes: BCM31_08125 (A0A2N3PHI0)
  L-homoserine + NADP(+) = L-aspartate 4-semialdehyde + NADPH + H(+) [RHEA:15761]
Step 4 of 5: homoserine kinase (EC 2.7.1.39). Genes: thrB (BCM31_06235, A0A2N3PLP3)
  L-homoserine + ATP = O-phospho-L-homoserine + ADP + H(+) [RHEA:13985]

Pathway: L-threonine biosynthesis (amino-acid biosynthesis) in Helicobacter winghamensis.
